Slc35f3
Organism: Mus musculus (translated from human by orthology)
Identifier: Q1LZI2
Protein name: Solute carrier family 35 member F3

Regulation collected from pathway and interaction resources:
- Foxp3 (Forkhead box protein P3) regulates transcription of Slc35f3 [HTRIdb; PMID 20554955]
- Transcription factors without a cited paper, each regulates transcription of Slc35f3: E2f1 [PAZAR, RegNetwork, TRED, DoRothEA confidence A]